MapMan bin: Protein translocation > peroxisome
Species: Amborella trichopoda
Database: MapMan bin assignment (PLAZA 5.0)
Identifier: 23.4
Parent bin: Protein translocation
Child terms with annotated genes: Protein translocation > peroxisome > importomer translocation system (14); Protein translocation > peroxisome > PEX19 insertion system (4)

Protein translocation > peroxisome > importomer translocation system (14):
ATR0763G110, ATR0598G074, ATR0804G083, ATR0315G118, ATR0706G060, ATR0618G228, ATR0626G294, ATR0315G165, ATR0572G001, ATR0751G081, ATR0736G049, ATR0763G153, ATR0752G090, ATR0730G040

Protein translocation > peroxisome > PEX19 insertion system (4):
- ATR0326G049
- ATR0317G023
- ATR0757G181
- ATR0757G223
